# Photosynthesis > photophosphorylation > chlororespiration > NADH dehydrogenase-like (NDH) complex > assembly and maintenance > assembly factor (PQL3)

Organism: Magnolia biondii
Source: MapMan bin assignment (PLAZA 5.0)

Genes assigned to this bin (1):
- MBI06_g15669_MAGBIO

Identifier: 1.1.8.1.6.11
Parent bin: Photosynthesis > photophosphorylation > chlororespiration > NADH dehydrogenase-like (NDH) complex > assembly and maintenance
